cyanate degradation

Organism: Zea mays CML69
Source: MaizeGDB_E2P2_CML69 E2P2 pathway table (computationally predicted pathway/genome database)

Identifier: CYANCAT-PWY
Synonyms: cyanate catabolism
Pathway class: Detoxification; Nitrogen Compound Metabolism
Evidence in the reference record: experimental

Summary (from the reference record of this pathway):
General background: The catabolic activities involved in the degradation of cyanate in plants correspond to the outlined pathway in microorganisms [PMID 12232176]. The first enzyme, catalyzing the hydratation of cyanate to form the intermediate carbamate and final products ammonia and carbon dioxide (former EC 4.3.99.1 has been changed to the present EC 4.2.1.104) has not yet been identified in Arabidopsis. The second step catalyzed by carbonic anhydrase (syn. carbonate dehydratase - EC 4.2.1.1) comprises the reversible hydration of CO2 to bicarbonate, a reaction underlying many diverse physiological processes [PMID 8673298]. About the pathway: Carbonic anhydrases (CA's) in plants are divided into three groups, α-CA, β-CA and γ-CA. Carbon anhydrases are zinc metalloenzymes representing one of the most abundant soluble proteins in leaves of higher plants. Although identified in the three domains of life: archaea, bacteria and plants, underlining their vital metabolic importance, none of the carbonic anhydrases have been characterized in plants on a biochemical basis. However, their various functions exceeding the mere detoxification of cyanate has been the late focus in research elucidating the catalytic function [PMID 12147257] and role of CA's in plant metabolism. To date eight α-CAs, six β-CAs [PMID 17407539] and three γ-CAs (plus two γ-CA like proteins) [PMID 15604675] [PMID 16407270] have been identified in Arabidopsis thaliana. The familie of β-CA, restricted to plants and other eucaryotes [PMID 8673298] has been found to be involved in maintaining the supply of CO2 for Rubisco in the chloroplast [PMID 1463847] [PMID 8029363] or as a cytosolic enzyme catalyzing bicarbonate synthesis to feed the PEP carboxylase [PMID 7520589]. Β-carbonic anhydrases are targeted toward chloroplast (βCA1, βCA5), cytosol (β-CA2, β-CA3), plasma membrane (β-CA4) and mitochondria (β-CA6). This targeting and specific induced expression of those genes indicates that β-CA's play particular roles in the various compartments, tissues and organs of plants [PMID 17407539]. The γ-CA's, including the γ-CA like proteins have been demonstrated to be part of the complex of mitochondrial complex I [PMID 15821992] forming one out of three subcomplexes, i.e. the spherical extra matrix domain [PMID 16407270].

Reactions in order:
1. carbamate + 2 H+ => CO2 + ammonium (EC 4.2.1.104; RXN0-5222; spontaneous)
   follows step 3
2. CO2 + H2O <=> hydrogen carbonate + H+ (EC 4.2.1.1; RXN0-5224)
   enzyme: carbonic anhydrase, encoded by Zm00020ab038420, Zm00020ab038430, Zm00020ab084660, Zm00020ab093540, Zm00020ab101040, Zm00020ab101750, Zm00020ab160480, Zm00020ab160500, Zm00020ab178300, Zm00020ab199690, Zm00020ab320040, Zm00020ab393920
3. cyanate + hydrogen carbonate + H+ => carbamate + CO2 (EC 4.2.1.104; R524-RXN)
   no enzyme is linked to this step in the database

Genes (12): Zm00020ab038420, Zm00020ab038430, Zm00020ab084660, Zm00020ab093540, Zm00020ab101040, Zm00020ab101750, Zm00020ab160480, Zm00020ab160500, Zm00020ab178300, Zm00020ab199690, Zm00020ab320040, Zm00020ab393920
